UMP biosynthesis via de novo pathway in Marichromatium purpuratum 984

Class: Pyrimidine metabolism. Proteins placed by automatic annotation (unreviewed entries).

Sub-pathway: (S)-dihydroorotate from bicarbonate
Step 1 of 3: carbamoyl-phosphate synthase (glutamine-hydrolyzing) (EC 6.3.5.5); glutaminase (EC 3.5.1.2). Genes: carA (MARPU_13465, W0E6D0)
  hydrogencarbonate + L-glutamine + 2 ATP + H2O = carbamoyl phosphate + L-glutamate + 2 ADP + phosphate + 2 H(+) [RHEA:18633]
  L-glutamine + H2O = L-glutamate + NH4(+) [RHEA:15889]
Step 1 of 3: carbamoyl-phosphate synthase (glutamine-hydrolyzing) (EC 6.3.5.5); carbamoyl-phosphate synthase (ammonia) (EC 6.3.4.16). Genes: carB (MARPU_13460, W0E5D3)
  hydrogencarbonate + L-glutamine + 2 ATP + H2O = carbamoyl phosphate + L-glutamate + 2 ADP + phosphate + 2 H(+) [RHEA:18633]
  hydrogencarbonate + NH4(+) + 2 ATP = carbamoyl phosphate + 2 ADP + phosphate + 2 H(+) [RHEA:18029]
Step 2 of 3: aspartate carbamoyltransferase (EC 2.1.3.2). Genes: pyrB (MARPU_15890, W0E801)
  carbamoyl phosphate + L-aspartate = N-carbamoyl-L-aspartate + phosphate + H(+) [RHEA:20013]
Step 3 of 3: dihydroorotase (EC 3.5.2.3). Genes: pyrC (MARPU_14655, W0E6V5)
  (S)-dihydroorotate + H2O = N-carbamoyl-L-aspartate + H(+) [RHEA:24296]

Sub-pathway: orotate from (S)-dihydroorotate (quinone route)
Step 1 of 1: dihydroorotate dehydrogenase (quinone) (EC 1.3.5.2). Genes: pyrD (MARPU_15210, W0E742)
  (S)-dihydroorotate + a quinone = orotate + a quinol [RHEA:30187]

Sub-pathway: UMP from orotate
Step 1 of 2: orotate phosphoribosyltransferase (EC 2.4.2.10). Genes: pyrE (MARPU_16090, W0E6S3)
  orotidine 5'-phosphate + diphosphate = orotate + 5-phospho-alpha-D-ribose 1-diphosphate [RHEA:10380]
Step 2 of 2: orotidine-5'-phosphate decarboxylase (EC 4.1.1.23). Genes: pyrF (MARPU_14820, W0E6Y8)
  orotidine 5'-phosphate + H(+) = UMP + CO2 [RHEA:11596]

Not placed at a step:
Other members. Genes: MARPU_05485 (W0DY71)
